CTP biosynthesis via de novo pathway in Clavibacter zhangzhiyongii

Class: Pyrimidine metabolism. Proteins placed by automatic annotation (unreviewed entries).

Sub-pathway: UDP from UMP (UMPK route)
Step 1 of 1: UMP kinase (EC 2.7.4.22). Genes: pyrH (H9X71_06580, A0A7L7Z5A1)
  UMP + ATP = UDP + ADP [RHEA:24400]

Sub-pathway: CTP from UDP
Step 2 of 2: CTP synthase (glutamine hydrolyzing) (EC 6.3.4.2). Genes: pyrG (H9X71_09945, A0A7L7Z6K9)
  UTP + L-glutamine + ATP + H2O = CTP + L-glutamate + ADP + phosphate + 2 H(+) [RHEA:26426]
  UTP + NH4(+) + ATP = CTP + ADP + phosphate + 2 H(+) [RHEA:16597]
  L-glutamine + H2O = L-glutamate + NH4(+) [RHEA:15889]
